RNA processing > RNA chaperone activities > RNA chaperone (CSP)
Quercus lobata, MapMan bin assignment (PLAZA 5.0)

Identifier: 16.7.1
Parent bin: RNA processing > RNA chaperone activities

Genes assigned to this bin (2):
- LOC115969597 (glycine-rich protein 2-like)
- LOC115960330 (cold shock protein 2-like)
